Organism: Marivirga tractuosa DSM 4126. Proteins placed by automatic annotation (unreviewed entries).

Sub-pathway: sn-glycerol 3-phosphate from glycerol
Step 1 of 1: glycerol kinase (EC 2.7.1.30). Genes: glpK (Ftrac_3763, E4TR78)
  glycerol + ATP = sn-glycerol 3-phosphate + ADP + H(+) [RHEA:21644]

Pathway: glycerol degradation via glycerol kinase pathway (polyol metabolism) in Marivirga tractuosa DSM 4126.
